# Rsa1.0_00589.1_g00010.1 targets

Organism: Raphanus sativus
Source: PlantRegMap
Method: promoter motif matches that lie in conserved elements or pass the FunTFBS conservation filter

Targets with a functional binding site (FunTFBS) (17):
Rsa1.0_05868.1_g00002.1, Rsa1.0_05123.1_g00002.1, Rsa1.0_01982.1_g00006.1, Rsa1.0_00118.1_g00009.1, Rsa1.0_01043.1_g00003.1, Rsa1.0_05382.1_g00003.1, Rsa1.0_00516.1_g00007.1, Rsa1.0_00630.1_g00015.1, Rsa1.0_05841.1_g00003.1, Rsa1.0_01138.1_g00003.1, Rsa1.0_00367.1_g00001.1, Rsa1.0_01372.1_g00004.1, Rsa1.0_01853.1_g00006.1, Rsa1.0_00651.1_g00004.1, Rsa1.0_01549.1_g00009.1, Rsa1.0_00078.1_g00004.1, Rsa1.0_00154.1_g00025.1

Targets with a motif in a conserved element (96):
Rsa1.0_00767.1_g00004.1 Rsa1.0_00201.1_g00045.1 Rsa1.0_02787.1_g00002.1 Rsa1.0_04381.1_g00001.1 Rsa1.0_00386.1_g00009.1 Rsa1.0_02107.1_g00009.1 Rsa1.0_02356.1_g00006.1 Rsa1.0_02199.1_g00006.1 Rsa1.0_00017.1_g00089.1 Rsa1.0_05054.1_g00002.1 Rsa1.0_00551.1_g00017.1 Rsa1.0_00577.1_g00021.1 Rsa1.0_00642.1_g00024.1 Rsa1.0_01061.1_g00008.1 Rsa1.0_00131.1_g00052.1 Rsa1.0_00024.1_g00025.1 Rsa1.0_02485.1_g00003.1 Rsa1.0_01983.1_g00002.1 Rsa1.0_00476.1_g00023.1 Rsa1.0_00999.1_g00001.1 Rsa1.0_02110.1_g00006.1 Rsa1.0_00055.1_g00072.1 Rsa1.0_00044.1_g00004.1 Rsa1.0_00752.1_g00005.1 Rsa1.0_00108.1_g00084.1
Rsa1.0_00759.1_g00003.1 Rsa1.0_05584.1_g00001.1 Rsa1.0_00522.1_g00006.1 Rsa1.0_00015.1_g00072.1 Rsa1.0_03982.1_g00005.1 Rsa1.0_02019.1_g00010.1 Rsa1.0_00120.1_g00025.1 Rsa1.0_00362.1_g00031.1 Rsa1.0_00954.1_g00006.1 Rsa1.0_00970.1_g00010.1 Rsa1.0_01876.1_g00007.1 Rsa1.0_00065.1_g00024.1 Rsa1.0_01171.1_g00001.1 Rsa1.0_00065.1_g00044.1 Rsa1.0_01591.1_g00013.1 Rsa1.0_00630.1_g00023.1 Rsa1.0_00767.1_g00003.1 Rsa1.0_01173.1_g00009.1 Rsa1.0_00275.1_g00009.1 Rsa1.0_00289.1_g00004.1 Rsa1.0_00110.1_g00012.1 Rsa1.0_00066.1_g00028.1 Rsa1.0_00752.1_g00004.1 Rsa1.0_04507.1_g00005.1 Rsa1.0_00274.1_g00010.1
Rsa1.0_00102.1_g00002.1 Rsa1.0_00706.1_g00006.1 Rsa1.0_03264.1_g00007.1 Rsa1.0_00414.1_g00020.1 Rsa1.0_04390.1_g00002.1 Rsa1.0_01173.1_g00008.1 Rsa1.0_01274.1_g00007.1 Rsa1.0_04524.1_g00002.1 Rsa1.0_04745.1_g00001.1 Rsa1.0_03061.1_g00002.1 Rsa1.0_02859.1_g00003.1 Rsa1.0_00159.1_g00008.1 Rsa1.0_00006.1_g00032.1 Rsa1.0_02513.1_g00007.1 Rsa1.0_03483.1_g00003.1 Rsa1.0_03482.1_g00003.1 Rsa1.0_00046.1_g00008.1 Rsa1.0_00159.1_g00007.1 Rsa1.0_01109.1_g00004.1 Rsa1.0_04271.1_g00003.1 Rsa1.0_02851.1_g00002.1 Rsa1.0_04184.1_g00003.1 Rsa1.0_01968.1_g00005.1 Rsa1.0_00135.1_g00015.1 Rsa1.0_00006.1_g00066.1
Rsa1.0_00029.1_g00002.1 Rsa1.0_04927.1_g00002.1 Rsa1.0_00127.1_g00024.1 Rsa1.0_00104.1_g00040.1 Rsa1.0_01061.1_g00007.1 Rsa1.0_01588.1_g00006.1 Rsa1.0_00224.1_g00038.1 Rsa1.0_00065.1_g00039.1 Rsa1.0_03242.1_g00002.1 Rsa1.0_04927.1_g00003.1 Rsa1.0_00890.1_g00033.1 Rsa1.0_00097.1_g00003.1 Rsa1.0_04390.1_g00003.1 Rsa1.0_00271.1_g00005.1 Rsa1.0_00017.1_g00060.1 Rsa1.0_00380.1_g00002.1 Rsa1.0_00476.1_g00024.1 Rsa1.0_00442.1_g00003.1 Rsa1.0_01747.1_g00006.1 Rsa1.0_00266.1_g00004.1 Rsa1.0_00435.1_g00002.1
